Sterol biosynthesis

Organism: Ananas comosus
Source: Plant Reactome R-ACO-1119370; GO: sterol biosynthetic process (GO:0016126)

Inferred computationally, by protein orthology, from the curated rice pathway; names of forms and residue numbers follow that pathway's proteins.

Parent pathway: Secondary metabolism

Steps, following the curated links (steps without a link are placed after those that make their inputs):

Reaction 1: Farnesyl-diphosphate farnesyltransferase
FAPP -> PPi + PSQPP
Takes place in: cytosol
Enzyme or catalyst: LOC109712711, obsolete farnesyl-diphosphate farnesyltransferase activity (EC 2.5.1.21)
Where:
  FAPP = 2-trans,6-trans-farnesyl diphosphate(3-)
  PSQPP = presqualene diphosphate
Followed by: step 2

Reaction 2: presqualene diphosphate+NAD(P)H->squalene+NAD(P)++diphosphate
PSQPP + NAD(P)H -> SQNE + NAD(P)+ + PPi
Takes place in: cytosol
Enzyme or catalyst: LOC109712711, obsolete farnesyl-diphosphate farnesyltransferase activity (EC 2.5.1.21)
Where:
  NAD(P)H = any of NADH, NADPH
  SQNE = squalene
  NAD(P)+ = any of NAD+, NADP+

Reaction 3: (4alpha)-methyl-(5alpha)-ergosta-8,14,24(28)-trien-3beta-ol+NADPH->4alpha-methylfecosterol+NADP+
(4alpha)-methyl-(5alpha)-ergosta-8,14,24(28)-trien-3beta-ol + NADPH -> 4alpha-methylfecosterol + NADP+
Takes place in: cytosol
Enzyme or catalyst: Aco023635.1.path1, Delta14-sterol reductase activity (EC 1.3.1.70)

Reaction 4: 5-dehydro episterol+NADPH->24-methylenecholesterol+NADP+
5-dehydro episterol + NADPH -> 24-methylenecholesterol + NADP+
Takes place in: cytosol
Enzyme or catalyst: LOC109704503, 7-dehydrocholesterol reductase activity (EC 1.3.1.21)

Reaction 5: 24-methylenesterol C-methyltransferase
24-methylenelophenol + AdoMet -> 24-ethylidenelophenol + AdoHcy
Takes place in: cytosol
Enzyme or catalyst: LOC109708252, 24-methylenesterol C-methyltransferase activity (EC 2.1.1.143)
Where:
  24-methylenelophenol = 24-methylidenelophenol
  AdoMet = S-adenosyl-L-methionine zwitterion
  24-ethylidenelophenol = (Z)-24-ethylidenelophenol
  AdoHcy = S-adenosyl-L-homocysteine zwitterion

Members (4): Aco023635.1.path1, LOC109704503, LOC109708252, LOC109712711